Caprolactam degradation - Corynebacterium kroppenstedtii
KEGG pathway ckp00930
Organism: Corynebacterium kroppenstedtii (Prokaryotes > Bacteria > Actinomycetota > Corynebacterium)
Projected from a reference pathway through KEGG orthologs, so not all of it need apply to this organism.
Class: Metabolism > Xenobiotics biodegradation and metabolism

Reactions
5-Carboxy-2-pentenoyl-CoA => (3S)-3-Hydroxyadipyl-CoA. 5-Carboxy-2-pentenoyl-CoA + H2O <=> (3S)-3-Hydroxyadipyl-CoA (R06942, EC 4.2.1.17). Catalysed by enoyl-CoA hydratase: echA1 (ckrop_0420); 3-hydroxyacyl-CoA dehydrogenase / enoyl-CoA hydratase / 3-hydroxybutyryl-CoA epimerase: fadB1 (ckrop_0257).
(3S)-3-Hydroxyadipyl-CoA => 3-Oxoadipyl-CoA. (3S)-3-Hydroxyadipyl-CoA + NAD+ <=> 3-Oxoadipyl-CoA + NADH + H+ (R06941, EC 1.1.1.35). Catalysed by 3-hydroxyacyl-CoA dehydrogenase / enoyl-CoA hydratase / 3-hydroxybutyryl-CoA epimerase: fadB1.
